Pathway: Starch and sucrose metabolism - Acidovorax temperans
KEGG pathway atem00500
Organism: Acidovorax temperans (Prokaryotes > Bacteria > Betaproteobacteria > Acidovorax)
Derived from the reference map by orthology, which does not show that the pathway is active here.
Class: Metabolism > Carbohydrate metabolism

Reactions:
* D-Glucose 1-phosphate => UDP-glucose. UTP + D-Glucose 1-phosphate <=> Diphosphate + UDP-glucose (R00289, EC 2.7.7.9). Catalysed by UTP--glucose-1-phosphate uridylyltransferase: galU (PQV96_06150).
* D-Glucose => D-Glucose 6-phosphate. ATP + D-Glucose <=> ADP + D-Glucose 6-phosphate (R00299, EC 2.7.1.2). Catalysed by glucokinase: PQV96_16905.
* D-Glucose 6-phosphate <=> D-Fructose 6-phosphate (R00771, EC 5.3.1.9). Catalysed by glucose-6-phosphate isomerase: pgi (PQV96_16885).
* UDP-glucose + D-Glucose 6-phosphate => alpha,alpha'-Trehalose 6-phosphate. UDP-glucose + alpha-D-Glucose 6-phosphate <=> UDP + alpha,alpha'-Trehalose 6-phosphate (R02737, EC 2.4.1.15). Catalysed by trehalose 6-phosphate synthase: otsA (PQV96_17895).
* alpha,alpha'-Trehalose 6-phosphate => alpha,alpha-Trehalose. alpha,alpha'-Trehalose 6-phosphate + H2O <=> alpha,alpha-Trehalose + Orthophosphate (R02778, EC 3.1.3.12). Catalysed by trehalose 6-phosphate phosphatase: otsB (PQV96_17885).
* D-Fructose => D-Fructose 6-phosphate. ATP + D-Fructose <=> ADP + D-Fructose 6-phosphate (R00760, EC 2.7.1.4). Catalysed by fructokinase: PQV96_03490.
